Tricarboxylic acid cycle in Candidatus Termititenax aidoneus

Class: Carbohydrate metabolism. Proteins placed by automatic annotation (unreviewed entries).

Other members. Genes: hacA (NO1_0692, A0A388TAH4)
